FAD biosynthesis in Alkalibacterium subtropicum

Class: Cofactor biosynthesis. Proteins placed by automatic annotation (unreviewed entries).

Sub-pathway: FAD from FMN
Step 1 of 1: FAD synthase (EC 2.7.7.2); riboflavin kinase (EC 2.7.1.26). Genes: SAMN04488102_101317 (A0A1I1EXU2)
  FMN + ATP + H(+) = FAD + diphosphate [RHEA:17237]
  riboflavin + ATP = FMN + ADP + H(+) [RHEA:14357]
